thio-molybdenum cofactor biosynthesis

Organism: Zea mays CML277
Source: MaizeGDB_E2P2_CML277 E2P2 pathway table (computationally predicted pathway/genome database)

Identifier: PWY-5963
Synonyms: molybdenum cofactor (sulfide) biosynthesis
Pathway class: Cofactor, Carrier, and Vitamin Biosynthesis
Linked pathways: MoO2-molybdopterin cofactor -> molybdenum cofactor biosynthesis
Evidence in the reference record: experimental
References: PMID 11553608

Summary (from the reference record of this pathway):
General Background The transition element molybdenum (Mo) has been long known as an essential micronutrient across the kingdoms of plants, animals, fungi and bacteria. However, molybdate itself is catalytically inactive and, with the exception of bacterial nitrogenase, needs to be activated through complexation by a special cofactor. This molybdenum cofactor (moco) consists of a unique tricyclic pterin compound (molybdopterin) containing a Mo-binding and -coordinating dithiolene group. Moco finally binds to diverse apoproteins and confers activity to the resulting holoproteins ubiquitously involved in essential redox reactions in the global C-, N-, and S-cycles [PMID 11848841] [PMID 16307306]. Although molybdenum enzymes are found in all organism kingdoms only four enzymes have been reported in plants so far [PMID 12147719]. However, the importance of those enzymes is highlighted by the fact that unavailability of Mo, hence failure to complement the apoproteins with moco is lethal for the organism. Moco enzymes in plants are subdivided into two classes, assimilatory nitrate reductase (NADH) [PMID 3393528] and sulfite oxidase [PMID 11598126] originating from the dioxo-form of moco and xanthine dehydrogenase [PMID 14726515] and aldehyde oxidase / indole-3-acetaldehyde oxidase / abscisic aldehyde oxidase [PMID 11050171] that require the addition of a terminal inorganic sulfur to the Mo center (sulfo-form of moco) for enzymatic activity. The chemical nature and biosynthesis of moco has been investigated in detail in bacteria, e.g. [PMID 7836363, 8514783, 8514782, 1587808, 14761975]. The group of R.R. Mendel (TU Braunschweig) has considerably contributed to the corresponding research in plants which results have been summarized in several excellent reviews [PMID 16669776, 16784786, 12147719, 16234918, 9421926]. About This Pathway Plant enzymes such as aldehyde oxidase (AO) and xanthine dehydrogenase (XDH) depend on the sulfo-form of molybdenum cofactor (moco). The so called maturation of moco involves the addition of sulfur to the Mo center catalyzed by the moco sulfurase (ABA3) [PMID 11553608, 15561708]. This enzyme again is a two-domain protein that generates an enzyme-bound persulfide intermediate (ABA3-NifS domain) whereas the C-terminal domain is probably involved in recognizing target enzymes and posttranslational activation of ABA3 [PMID 11553608]. However, whether the sulfuration of moco is carried out before or after the insertion into the apoenzyme remains to be investigated.

Steps:
1. MoO2-molybdopterin cofactor + L-cysteine + a reduced two electron carrier => thio-molybdenum cofactor + L-alanine + H2O + an oxidized electron carrier (EC 2.8.1.9; RXN-8351)
   enzyme: molybdenum cofactor sulfurtransferase, encoded by Zm00024ab031130, Zm00024ab038070, Zm00024ab059350, Zm00024ab106490, Zm00024ab106500, Zm00024ab106510, Zm00024ab172520, Zm00024ab201730, Zm00024ab279280, Zm00024ab279300, Zm00024ab279310, Zm00024ab303350, Zm00024ab352570, Zm00024ab398130

Genes (14): Zm00024ab031130, Zm00024ab038070, Zm00024ab059350, Zm00024ab106490, Zm00024ab106500, Zm00024ab106510, Zm00024ab172520, Zm00024ab201730, Zm00024ab279280, Zm00024ab279300, Zm00024ab279310, Zm00024ab303350, Zm00024ab352570, Zm00024ab398130
